# Rap1 signaling pathway - Macrotis lagotis (bilby)
KEGG pathway mlao04015
Organism: Macrotis lagotis (bilby) (Eukaryotes > Animals > Mammals > other Metatheria)
Derived from the reference map by orthology, which does not show that the pathway is active here.
Only part of this genome's gene assignments is listed here.
Class: Environmental Information Processing > Signal transduction

Interactions and regulation (reference wiring, genes placed by orthology):
  Key: -> activation, -| inhibition, => induced expression, =| repressed expression, --- binding, -+- dissociation, ..> indirect effect, -/- lost interaction, ... state change.
  DRD2/CNR1 -> GNAI3 group (GNAI3, GNAI1, GNAI2, GNAO1)
  Calcium cation --- CALM1/141494992 [CALM]
  CALM1/141494992 [CALM] -> ADCY1 group (ADCY1, ADCY2, ADCY3, ADCY4, ADCY5, ADCY6, ADCY7, ADCY8, ADCY9)
  ADCY1 group -> 3',5'-Cyclic AMP
  3',5'-Cyclic AMP -> RAPGEF3/RAPGEF4
  RAPGEF3/RAPGEF4 -> RAP1A/RAP1B/141499243 [RAP1B]
  GDP --- RAP1A/RAP1B/141499243 [RAP1B]
  DOCK4 -> RAP1A/RAP1B/141499243 [RAP1B]
  RAP1GAP -> RAP1A/RAP1B/141499243 [RAP1B]
  RAP1A/RAP1B/141499243 [RAP1B] -> APBB1IP; ARAP3; the complex of SRC + FARP2; the complex of VAV3/VAV1/141505182 [VAV] + TIAM1; AFDN; KRIT1; RGS14; RASSF5; PRKD3/PRKD2/PRKD1; BRAF; MAP2K3/MAP2K6; PIK3CA group (PIK3CA, PIK3CB, PIK3CD, PIK3R1, PIK3R2, PIK3R3); PLCE1
  RAP1A/RAP1B/141499243 [RAP1B] -| ID1; RALGDS
  RALGDS -> RALA/RALB; RAC1/RAC2/RAC3
  ID1 -| THBS1
  ARAP3 -> RHOA
  APBB1IP -> TLN1/TLN2; PFN2 group (PFN2, PFN4, PFN3, PFN1); VASP/ENAH
  TLN1/TLN2 -> ITGA2B/ITGB3
  the complex of SRC + FARP2 -> CDC42
  CDC42 -> the complex of PRKCZ/PRKCI + PARD6A/PARD6G/PARD6B + PARD3
  RASSF5 -> ITGAL group (ITGAL, ITGB2, ITGB1, 141502440 [ITGAM], 141504164 [ITGB1])
  RGS14 -> ITGAL group
  KRIT1 -> CTNNB1
  CTNNB1 -> CDH1
  AFDN -> CTNND1
  AFDN -| SIPA1
  SIPA1 -> RAP1A/RAP1B/141499243 [RAP1B]
  CTNND1 -> CDH1
  the complex of VAV3/VAV1/141505182 [VAV] + TIAM1 -> RAC1/RAC2/RAC3
  RAC1/RAC2/RAC3 -> the complex of PRKCZ/PRKCI + PARD6A/PARD6G/PARD6B + PARD3
  PIK3CA group -> AKT1/AKT2/AKT3
  MAP2K3/MAP2K6 -> MAPK11 group (MAPK11, MAPK12, MAPK13, MAPK14)
  BRAF -> MAP2K1/MAP2K2/141522752 [MAP2K1]
  MAP2K1/MAP2K2/141522752 [MAP2K1] -> MAPK3/MAPK1 (phosphorylation)
  PRKD3/PRKD2/PRKD1 -> ITGAL group
  F2R group (F2R, F2RL3, P2RY1, LPAR1, LPAR2, LPAR3, LPAR5, ADORA2A, ADORA2B, 141512024 [LPAR1], 141497653 [LPAR4]) -> GNAS; 141496428 [GNAQ]
  141496428 [GNAQ] -> PLCB4 group (PLCB4, PLCB1, PLCB3, PLCB2)
  PLCB4 group -> Diacylglycerol; Calcium cation
  Calcium cation -> RASGRP2
  RASGRP2 -> RAP1A/RAP1B/141499243 [RAP1B]
  Diacylglycerol -> RASGRP3
  RASGRP3 -> RAP1A/RAP1B/141499243 [RAP1B]
  GNAS -> ADCY1 group
  SIPA1L2 -> RAP1A/RAP1B/141499243 [RAP1B]
  EGF group (EGF, FGF1, FGF2, FGF6, FGF16, FGF22, FGF10, FGF18, FGF9, FGF17, FGF20, FGF5, FGF4, FGF3, FGF8, FGF7, FGF19, FGF21, FGF23, NGF, INS, IGF1, PDGFA, PDGFB, PDGFD, PDGFC, CSF1, KITLG, PGF, VEGFD, VEGFC, HGF, ANGPT1, ANGPT2, ANGPT4, EFNA2, EFNA5, EFNA1, EFNA3, EFNA4) -> EGFR group (EGFR, FGFR1, FGFR2, FGFR3, FGFR4, NGFR, INSR, IGF1R, PDGFRA, PDGFRB, CSF1R, KIT, FLT1, FLT4, KDR, MET, TEK, EPHA2, 141502480 [FLT1])
  EGFR group -> PLCB4 group; CRK/CRKL
  CRK/CRKL -> RAPGEF1
  RAPGEF1 -> RAP1A/RAP1B/141499243 [RAP1B]
  CDH1 -> RAPGEF1
  BCAR1 -> CRK/CRKL
  CTNNB1 -> MAGI1/MAGI2
  MAGI1/MAGI2 -> RAPGEF2
  RAPGEF2 -> RAP1A/RAP1B/141499243 [RAP1B]
  PLCG1 -> Diacylglycerol; Calcium cation
  Diacylglycerol -> PRKCA/PRKCB/PRKCG
  PRKCA/PRKCB/PRKCG -> PRKD3/PRKD2/PRKD1
  PRKD3/PRKD2/PRKD1 -> RAP1A/RAP1B/141499243 [RAP1B]
  SKAP1 -> RAP1A/RAP1B/141499243 [RAP1B]
  GTP --- RAP1A/RAP1B/141499243 [RAP1B]
  HRAS group (HRAS, KRAS, NRAS, RRAS) -> BRAF; RAF1; PLCE1
  HRAS group --- GTP
  RAF1 -> MAP2K1/MAP2K2/141522752 [MAP2K1]

Genes:
  PIK3CA (141490744): phosphatidylinositol-4,5-bisphosphate 3-kinase catalytic subunit alpha/beta/delta [K00922; EC 2.7.1.153]
  PIK3CB (141507321): phosphatidylinositol-4,5-bisphosphate 3-kinase catalytic subunit alpha/beta/delta [K00922; EC 2.7.1.153]
  PIK3CD (141509177): phosphatidylinositol-4,5-bisphosphate 3-kinase catalytic subunit alpha/beta/delta [K00922; EC 2.7.1.153]
  PLCG1 (141505798): phosphatidylinositol phospholipase C, gamma-1 [K01116; EC 3.1.4.11]
  CTNNB1 (141494556): catenin beta 1 [K02105]
  141494992: calmodulin-alpha-like [K02183]
  CALM1 (141522247): calmodulin-1 [K02183]
  NGF (141488441): nerve growth factor, beta [K02582]
  NGFR (141513918): tumor necrosis factor receptor superfamily member 16 [K02583]
  PIK3R1 (141498262): phosphoinositide-3-kinase regulatory subunit alpha/beta/delta [K02649]
  PIK3R2 (141501125): phosphoinositide-3-kinase regulatory subunit alpha/beta/delta [K02649]
  PIK3R3 (141512534): phosphoinositide-3-kinase regulatory subunit alpha/beta/delta [K02649]
  PRKCA (141514180): classical protein kinase C alpha type [K02677; EC 2.7.11.13]
  HRAS (141518566): GTPase HRas [K02833]
  F2R (141503362): coagulation factor II (thrombin) receptor [K03914]
  DRD2 (141488420): dopamine receptor D2 [K04145]
  F2RL3 (141500890): coagulation factor II (thrombin) receptor-like 3 [K04236]
  PARD3 (141492638): partitioning defective protein 3 [K04237]
  ADORA2A (141497150): adenosine receptor A2a [K04266]
  ADORA2B (141488858): adenosine receptor A2b [K04267]
  P2RY1 (141490644): P2Y purinoceptor 1 [K04270]
  141497653: lysophosphatidic acid receptor 4 [K04275]
  CNR1 (141487676): cannabinoid receptor 1 [K04277]
  LPAR1 (141495307): lysophosphatidic acid receptor 1 [K04289]
  141512024: lysophosphatidic acid receptor 1 [K04289]
  LPAR2 (141500250): lysophosphatidic acid receptor 2 [K04291]
  LPAR3 (141512675): lysophosphatidic acid receptor 3 [K04294]
  RAPGEF4 (141507743): Rap guanine nucleotide exchange factor 4 [K04351]
  RAP1A (141488399): Ras-related protein Rap-1A [K04353]
  EGF (141517562): epidermal growth factor [K04357]
  FGF6 (141493975): fibroblast growth factor [K04358]
  FGF16 (141497975): fibroblast growth factor [K04358]
  FGF22 (141501190): fibroblast growth factor [K04358]
  FGF10 (141503005): fibroblast growth factor [K04358]
  FGF18 (141506028): fibroblast growth factor [K04358]
  FGF9 (141507988): fibroblast growth factor [K04358]
  FGF17 (141514446): fibroblast growth factor [K04358]
  FGF20 (141515992): fibroblast growth factor [K04358]
  FGF5 (141516062): fibroblast growth factor [K04358]
  FGF4 (141516598): fibroblast growth factor [K04358]
  FGF3 (141519391): fibroblast growth factor [K04358]
  FGF8 (141519999): fibroblast growth factor [K04358]
  FGF7 (141521802): fibroblast growth factor [K04358]
  PDGFA (141502628): platelet-derived growth factor subunit A [K04359]
  EGFR (141496130): epidermal growth factor receptor [K04361; EC 2.7.10.1]
  FGFR1 (141503825): fibroblast growth factor receptor 1 [K04362; EC 2.7.10.1]
  PDGFRA (141517927): platelet-derived growth factor receptor alpha [K04363; EC 2.7.10.1]
  BRAF (141492855): B-Raf proto-oncogene serine/threonine-protein kinase [K04365; EC 2.7.11.1]
  RAF1 (141496234): RAF proto-oncogene serine/threonine-protein kinase [K04366; EC 2.7.11.1]
  MAP2K1 (141521659): mitogen-activated protein kinase kinase 1 [K04368; EC 2.7.12.2]
  141522752: mitogen-activated protein kinase kinase 1 [K04368; EC 2.7.12.2]
  MAP2K2 (141500645): mitogen-activated protein kinase kinase 2 [K04369; EC 2.7.12.2]
  MAPK3 (141495705): mitogen-activated protein kinase 1/3 [K04371; EC 2.7.11.24]
  MAPK1 (141502056): mitogen-activated protein kinase 1/3 [K04371; EC 2.7.11.24]
  RAC1 (141498518): Ras-related C3 botulinum toxin substrate 1 [K04392]
  CDC42 (141509018): cell division control protein 42 [K04393]
  MAP2K3 (141501424): mitogen-activated protein kinase kinase 3 [K04432; EC 2.7.12.2]
  MAP2K6 (141514157): mitogen-activated protein kinase kinase 6 [K04433; EC 2.7.12.2]
  CRK (141488799): C-crk adapter molecule crk [K04438]
  CRKL (141502038): C-crk adapter molecule crk [K04438]
  MAPK11 (141515526): p38 MAP kinase [K04441; EC 2.7.11.24]
  MAPK12 (141515527): p38 MAP kinase [K04441; EC 2.7.11.24]
  MAPK13 (141523336): p38 MAP kinase [K04441; EC 2.7.11.24]
  MAPK14 (141523339): p38 MAP kinase [K04441; EC 2.7.11.24]
  AKT1 (141506437): RAC serine/threonine-protein kinase [K04456; EC 2.7.11.1]
  AKT2 (141509479): RAC serine/threonine-protein kinase [K04456; EC 2.7.11.1]
  AKT3 (141513246): RAC serine/threonine-protein kinase [K04456; EC 2.7.11.1]
  RHOA (141495984): Ras homolog gene family, member A [K04513]
  INS (141516584): insulin [K04526]
  INSR (141501283): insulin receptor [K04527; EC 2.7.10.1]
  GNAO1 (141505443): guanine nucleotide-binding protein G(o) subunit alpha [K04534]
  GNAI3 (141488353): guanine nucleotide-binding protein G(i) subunit alpha [K04630]
  GNAI1 (141493117): guanine nucleotide-binding protein G(i) subunit alpha [K04630]
  GNAI2 (141496010): guanine nucleotide-binding protein G(i) subunit alpha [K04630]
  GNAS (141504944): guanine nucleotide-binding protein G(s) subunit alpha [K04632]
  141496428: guanine nucleotide-binding protein G(q) subunit alpha [K04634]
  ID1 (141517635): DNA-binding protein inhibitor ID1 [K04680]
  IGF1R (141521535): insulin-like growth factor 1 receptor [K05087; EC 2.7.10.1]
  PDGFRB (141506145): platelet-derived growth factor receptor beta [K05089; EC 2.7.10.1]
  CSF1R (141506148): macrophage colony-stimulating factor 1 receptor [K05090; EC 2.7.10.1]
  KIT (141519243): proto-oncogene tyrosine-protein kinase Kit [K05091; EC 2.7.10.1]
  FGFR2 (141521202): fibroblast growth factor receptor 2 [K05093; EC 2.7.10.1]
  FGFR3 (141518174): fibroblast growth factor receptor 3 [K05094; EC 2.7.10.1]
  FGFR4 (141505957): fibroblast growth factor receptor 4 [K05095; EC 2.7.10.1]
  141502480: FMS-like tyrosine kinase 1 [K05096; EC 2.7.10.1]
  FLT1 (141507946): FMS-like tyrosine kinase 1 [K05096; EC 2.7.10.1]
  FLT4 (141505908): FMS-like tyrosine kinase 4 [K05097; EC 2.7.10.1]
  KDR (141517926): kinase insert domain protein receptor [K05098; EC 2.7.10.1]
  MET (141493028): proto-oncogene tyrosine-protein kinase Met [K05099; EC 2.7.10.1]
  EPHA2 (141509093): Eph receptor A2 [K05103; EC 2.7.10.1]
  TEK (141501824): endothelial-specific receptor tyrosine kinase [K05121; EC 2.7.10.1]
  GRIN1 (141505066): glutamate receptor ionotropic, NMDA 1 [K05208]
  GRIN2A (141495248): glutamate receptor ionotropic, NMDA 2A [K05209]
  GRIN2B (141493340): glutamate receptor ionotropic, NMDA 2B [K05210]
  VEGFD (141491447): vascular endothelial growth factor C/D [K05449]
  VEGFC (141517662): vascular endothelial growth factor C/D [K05449]
  PDGFD (141508188): platelet derived growth factor C/D [K05450]
  PDGFC (141517750): platelet derived growth factor C/D [K05450]
  CSF1 (141488360): macrophage colony-stimulating factor 1 [K05453]
  IGF1 (141515280): insulin-like growth factor 1 [K05459]
  HGF (141493126): hepatocyte growth factor [K05460]
  KITLG (141515180): KIT ligand [K05461]
  EFNA2 (141500954): ephrin-A [K05462]
  EFNA5 (141501339): ephrin-A [K05462]
  EFNA1 (141513482): ephrin-A [K05462]
  EFNA3 (141513485): ephrin-A [K05462]
  EFNA4 (141513486): ephrin-A [K05462]
  ANGPT1 (141498119): angiopoietin 1 [K05465]
  ANGPT2 (141504489): angiopoietin 2 [K05466]
  ANGPT4 (141505714): angiopoietin 4 [K05467]
  MAGI2 (141493115): atrophin-1 interacting protein 1 [K05629]
  MAGI1 (141496333): atrophin-1 interacting protein 3 (BAI1-associated protein 1) [K05631]
  CDH1 (141497797): cadherin 1, type 1, E-cadherin [K05689]
  CTNND1 (141519018): catenin (cadherin-associated protein), delta 1 [K05690]
  AFDN (141488191): afadin [K05702]
  SRC (141505773): tyrosine-protein kinase Src [K05704; EC 2.7.10.2]
  ITGAL (141502867): integrin alpha L [K05718]
  ITGB1 (141492634): integrin beta 1 [K05719]
  141504164: integrin beta 1 [K05719]
  BCAR1 (141497023): breast cancer anti-estrogen resistance 1 [K05726]
  VAV3 (141488322): guanine nucleotide exchange factor VAV [K05730]
  VAV1 (141500496): guanine nucleotide exchange factor VAV [K05730]
  141505182: guanine nucleotide exchange factor VAV [K05730]
  TIAM1 (141506867): T-lymphoma invasion and metastasis-inducing protein 1 [K05731]
  ENAH (141513196): enabled [K05746]
  PFN2 (141490800): profilin [K05759]
  PFN4 (141493373): profilin [K05759]
  PFN3 (141505939): profilin [K05759]
  PFN1 (141514514): profilin [K05759]
  PLCB4 (141504452): phosphatidylinositol phospholipase C, beta [K05858; EC 3.1.4.11]
  PLCB1 (141504455): phosphatidylinositol phospholipase C, beta [K05858; EC 3.1.4.11]
  PLCB3 (141518832): phosphatidylinositol phospholipase C, beta [K05858; EC 3.1.4.11]
  PLCB2 (141522028): phosphatidylinositol phospholipase C, beta [K05858; EC 3.1.4.11]
  PLCE1 (141521125): phosphatidylinositol phospholipase C, epsilon [K05860; EC 3.1.4.11]
  PRKCI (141490715): atypical protein kinase C iota type [K06069; EC 2.7.11.13]
  PRKD3 (141500591): protein kinase D [K06070; EC 2.7.11.13]
  PRKD2 (141509567): protein kinase D [K06070; EC 2.7.11.13]
  PRKD1 (141522197): protein kinase D [K06070; EC 2.7.11.13]
  FARP2 (141490608): FERM, RhoGEF and pleckstrin domain protein 2 [K06082]
  PARD6A (141499626): partitioning defective protein 6 [K06093]
  PARD6G (141501253): partitioning defective protein 6 [K06093]
  PARD6B (141504879): partitioning defective protein 6 [K06093]
  TLN1 (141495170): talin [K06271]
  TLN2 (141521591): talin [K06271]
  VASP (141509606): vasodilator-stimulated phosphoprotein [K06274]
  RAPGEF1 (141505229): Rap guanine nucleotide exchange factor 1 [K06277]
  141502440: integrin alpha M [K06461]
  ITGB2 (141489170): integrin beta 2 [K06464]
  ITGA2B (141513955): integrin alpha 2B [K06476]
  ITGB3 (141514005): integrin beta 3 [K06493]
  KRAS (141493218): GTPase KRas [K07827]
  NRAS (141488434): GTPase NRas [K07828]
  RRAS (141509875): Ras-related protein R-Ras [K07829]
  MRAS (141507315): Ras-related protein M-Ras [K07831]
  RALA (141496645): Ras-related protein Ral-A [K07834]
  RALB (141507384): Ras-related protein Ral-B [K07835]
  141499243: Ras-related protein Rap-1B [K07836]
  RAP1B (141514920): Ras-related protein Rap-1B [K07836]
  RAC2 (141515365): Ras-related C3 botulinum toxin substrate 2 [K07860]
  RAC3 (141514228): Ras-related C3 botulinum toxin substrate 3 [K07861]
  SIPA1 (141518769): signal-induced proliferation-associated gene 1 [K08013]
  RAPGEF3 (141514681): Rap guanine nucleotide exchange factor 3 [K08014]
  RASSF5 (141513058): Ras association domain-containing protein 5 [K08015]
  RAPGEF2 (141517732): Rap guanine nucleotide exchange factor 2 [K08018]
  ADCY1 (141496106): adenylate cyclase 1 [K08041; EC 4.6.1.1]
  ADCY2 (141496820): adenylate cyclase 2 [K08042; EC 4.6.1.1]
  ADCY3 (141504742): adenylate cyclase 3 [K08043; EC 4.6.1.1]
  ADCY4 (141521833): adenylate cyclase 4 [K08044; EC 4.6.1.1]
  ADCY5 (141507221): adenylate cyclase 5 [K08045; EC 4.6.1.1]
  ADCY6 (141514886): adenylate cyclase 6 [K08046; EC 4.6.1.1]
  ADCY7 (141505487): adenylate cyclase 7 [K08047; EC 4.6.1.1]
  ADCY8 (141499688): adenylate cyclase 8 [K08048; EC 4.6.1.1]
  ADCY9 (141495487): adenylate cyclase 9 [K08049; EC 4.6.1.1]
  LPAR5 (141493301): lysophosphatidic acid receptor 5 [K08390]
  RALGDS (141505206): ral guanine nucleotide dissociation stimulator [K08732]
  RASGRP2 (141518818): RAS guanyl-releasing protein 2 [K12361]
  RASGRP3 (141504590): RAS guanyl-releasing protein 3 [K12362]
  ARAP3 (141506200): Arf-GAP with Rho-GAP domain, ANK repeat and PH domain-containing protein 3 [K12490]
  THBS1 (141522015): thrombospondin 1 [K16857]
  PGF (141522343): placenta growth factor [K16859]
  PDGFB (141515418): platelet-derived growth factor subunit B [K17386]
  DOCK4 (141494167): dedicator of cytokinesis protein 4 [K17697]
  SKAP1 (141513892): src kinase associated phosphoprotein 1 [K17699]
  RAP1GAP (141509023): RAP1 GTPase activating protein 1 [K17700]
  SIPA1L2 (141513303): signal-induced proliferation-associated 1 like protein 2 [K17702]
  SIPA1L3 (141509470): signal-induced proliferation-associated 1 like protein 3 [K17703]
  APBB1IP (141492592): amyloid beta A4 precursor protein-binding family B member 1-interacting protein [K17704]
  KRIT1 (141492508): Krev interaction trapped protein 1 [K17705]
  RGS14 (141505935): regulator of G-protein signaling 14 [K17706]
  FGF1 (141506185): fibroblast growth factor 1 [K18496]
  FGF2 (141517393): fibroblast growth factor 2 [K18497]
  PRKCZ (141509284): atypical protein kinase C zeta type [K18952; EC 2.7.11.13]
  PRKCB (141495469): classical protein kinase C beta type [K19662; EC 2.7.11.13]
  PRKCG (141509944): classical protein kinase C gamma type [K19663; EC 2.7.11.13]
  FGF23 (141493374): fibroblast growth factor 23 [K22428]
  FGF21 (141509916): fibroblast growth factor 21 [K22429]
  FGF19 (141516600): fibroblast growth factor 19 [K22603]
